Organism: Metarhizium acridum CQMa 102. Proteins placed by automatic annotation (unreviewed entries).

Sub-pathway: S-adenosyl-L-methionine from L-methionine
Step 1 of 1: methionine adenosyltransferase (EC 2.5.1.6). Genes: MAC_03184 (E9DZY6)
  L-methionine + ATP + H2O = S-adenosyl-L-methionine + phosphate + diphosphate [RHEA:21080]

Not placed at a step:
Other members. Genes: MAC_05973 (E9E7X5)

Pathway: S-adenosyl-L-methionine biosynthesis (amino-acid biosynthesis) in Metarhizium acridum CQMa 102.
